Triacylglycerol biosynthesis in Alcanivorax nanhaiticus

Class: Glycerolipid metabolism. Proteins placed by automatic annotation (unreviewed entries).

Member: diacylglycerol O-acyltransferase (EC 2.3.1.20). Genes: Y5S_00476 (A0A095SNT4), Y5S_00481 (A0A095SNU0), Y5S_02630 (A0A095UNP2)
  an acyl-CoA + a 1,2-diacyl-sn-glycerol = a triacyl-sn-glycerol + CoA [RHEA:10868]
